A KEGG organism pathway
Organism: Salipiger profundus (Prokaryotes > Bacteria > Alphaproteobacteria > Salipiger)
Projected from a reference pathway through KEGG orthologs, so not all of it need apply to this organism.

## Reactions
Malonyl-CoA + Acyl-carrier protein => Malonyl-[acyl-carrier protein]. Malonyl-CoA + Acyl-carrier protein <=> CoA + Malonyl-[acyl-carrier protein] (R01626, EC 2.3.1.39). Catalysed by [acyl-carrier-protein] S-malonyltransferase: Ga0080559_TMP4317.
Apo-[acyl-carrier protein] => Acyl-carrier protein. CoA + Apo-[acyl-carrier protein] <=> Adenosine 3',5'-bisphosphate + Acyl-carrier protein (R01625, EC 2.7.8.7). Catalysed by holo-[acyl-carrier protein] synthase: Ga0080559_TMP1482.

## Other genes on the map
Ga0080559_TMP3980: acyl carrier protein [K02078]
Ga0080559_TMP4315: acyl carrier protein [K02078]

This pathway is Mycolic acid biosynthesis - Salipiger profundus.
KEGG pathway tpro00074
Class: Metabolism > Lipid metabolism
